EMBL GEMs Mycoplasma primatum ATCC 25948: Alternate Carbon Metabolism
Organism: Mycoplasma primatum ATCC 25948
24 reactions and 16 genes.
The model file names no subsystems; reactions are grouped by the subsystem or pathway that their identifiers have in BiGG, VMH, KEGG or MetaCyc, so a group may be only a fragment of its pathway.

- L-Arginine + H2O → L-Citrulline + Ammonium in the cytosol. Arginine deiminase (EC 3.5.3.6), encoded by WP_029513758.1.
- L-ascorbate-6-phosphate + H2O → 3-keto-L-gulonate-6-phosphate + H+ in the cytosol. L-ascorbate 6-phosphate lactonase (EC 3.1.1.-), no gene assigned.
- 3-keto-L-gulonate-6-phosphate + H+ → CO2 + L-Xylulose 5-phosphate in the cytosol. 3-keto-L-gulonate 6-phosphate decarboxylase (EC 4.1.1.85), encoded by WP_029513388.1.
- L-Xylulose 5-phosphate → L-Ribulose 5-phosphate in the cytosol. L-xylulose 5-phosphate 3-epimerase (EC 5.1.3.22), encoded by WP_029513386.1 or WP_029513387.1.
- L-Ribulose 5-phosphate ⇌ D-Xylulose 5-phosphate in the cytosol. L-ribulose-phosphate 4-epimerase (EC 5.1.3.4), encoded by WP_029513386.1.
- Butanoyl-CoA + Flavin adenine dinucleotide oxidized + H2O + Nicotinamide adenine dinucleotide → Acetoacetyl-CoA + Flavin adenine dinucleotide reduced + H+ + Nicotinamide adenine dinucleotide - reduced in the cytosol. Fatty acid oxidation (Butanoyl-CoA ), no gene assigned.
- Glycerol 3-phosphate + Nicotinamide adenine dinucleotide phosphate ⇌ Dihydroxyacetone phosphate + H+ + Nicotinamide adenine dinucleotide phosphate - reduced in the cytosol. Glycerol-3-phosphate dehydrogenase (NADP) (EC 1.1.1.94), encoded by WP_029513294.1.
- Alpha-D-Galactose 1-phosphate + H2O → D-Galactose + Phosphate in the periplasm. D-galactose 1-phosphatase (EC 3.1.3.94), encoded by WP_029513298.1.
- D-Glucose 1-phosphate ⇌ D-Glucose 6-phosphate in the cytosol. Phosphoglucomutase (EC 5.4.2.5), encoded by WP_029513131.1.
- D-Mannose 1-phosphate ⇌ D-Mannose 6-phosphate in the cytosol. Phosphomannomutase (EC 5.4.2.8), encoded by WP_029513832.1.
- D-Mannose 6-phosphate ⇌ D-Fructose 6-phosphate in the cytosol. Mannose-6-phosphate isomerase (EC 5.3.1.8), no gene assigned.
- D-Fructose 6-phosphate + H2O → D-Fructose + Phosphate in the cytosol. D-fructose 6-phosphate phosphatase, encoded by WP_029513490.1 or WP_029513642.1.
- D-Glucose ⇌ D-Fructose in the cytosol. Xylose isomerase (EC 5.3.1.5), no gene assigned.
- H2O + D-Mannose 6-phosphate → D-Mannose + Phosphate in the cytosol. Mannose 6-phosphate phosphatase, encoded by WP_029513490.1 or WP_029513642.1.
- ATP + D-Mannose → ADP + H+ + D-Mannose 6-phosphate in the cytosol. Hexokinase (D-mannose:ATP) (EC 2.7.1.7), no gene assigned.
- Alpha-D-Ribose 1-phosphate ⇌ Alpha-D-Ribose 5-phosphate in the cytosol. Phosphopentomutase (EC 5.4.2, 5.4.2.2, 5.4.2.7), encoded by WP_029513626.1.
- H2O + Alpha-D-Ribose 5-phosphate → Phosphate + D-Ribose in the cytosol. Ribose 5-phosphate phosphatase, encoded by WP_029513490.1 or WP_029513642.1.
- ATP + D-Ribose → ADP + H+ + Alpha-D-Ribose 5-phosphate in the cytosol. Ribokinase (EC 2.7.1.15), no gene assigned.
- 2-Deoxy-D-ribose 1-phosphate ⇌ 2-Deoxy-D-ribose 5-phosphate in the cytosol. Phosphopentomutase 2 (deoxyribose) (EC 5.4.2.7), encoded by WP_029513626.1.
- 2-Deoxy-D-ribose 5-phosphate → Acetaldehyde + Glyceraldehyde 3-phosphate in the cytosol. Deoxyribose-phosphate aldolase (EC 4.1.2.4), encoded by WP_029513637.1.
- UDPglucose ⇌ UDPgalactose in the cytosol. UDPglucose 4-epimerase (EC 5.1.3.2), encoded by WP_029513752.1.
- ATP + Coenzyme A + Propionate (n-C3:0) → ADP + Phosphate + Propanoyl-CoA in the cytosol. Acetate-CoA ligase (ADP-forming) (EC 6.2.1.13), no gene assigned.
- Phosphate + Propanoyl-CoA → Coenzyme A + Propanoyl phosphate in the cytosol. Phosphate acetyltransferase (EC 2.3.1.8), encoded by WP_029513807.1.
- ADP + Propanoyl phosphate ⇌ ATP + Propionate (n-C3:0) in the cytosol. Propionate kinase (EC 2.7.2.15), encoded by WP_029513742.1 or WP_029513806.1.

Genes: WP_029513758.1, WP_029513637.1, WP_029513490.1, WP_029513642.1, WP_029513294.1, WP_029513298.1, WP_029513388.1, WP_029513131.1, WP_029513832.1, WP_029513742.1, WP_029513806.1, WP_029513626.1, WP_029513807.1, WP_029513386.1, WP_029513752.1, WP_029513387.1